Organism: Coxiella burnetii RSA 493. Proteins placed by automatic annotation (unreviewed entries).

Member: 6-carboxytetrahydropterin synthase (EC 4.1.2.50). Genes: queD (CBU_1883, Q83AK2)
  7,8-dihydroneopterin 3'-triphosphate + H2O = 6-carboxy-5,6,7,8-tetrahydropterin + triphosphate + acetaldehyde + 2 H(+) [RHEA:27966]
Member: 7-carboxy-7-deazaguanine synthase (EC 4.3.99.3). Genes: queE (CBU_0093, Q83F56)
  6-carboxy-5,6,7,8-tetrahydropterin + H(+) = 7-carboxy-7-carbaguanine + NH4(+) [RHEA:27974]

Pathway: 7-cyano-7-deazaguanine biosynthesis (purine metabolism) in Coxiella burnetii RSA 493.
